Organism: Medicago truncatula
Source: MapMan bin assignment (PLAZA 5.0)

Component (2):
Medtr1g019490, Medtr3g101660

Component (1):
Medtr7g082660

MapMan bin: Cytoskeleton organisation > plastid movement > WEB1-PMI2 actin filament reorganisation complex
Identifier: 20.5.7
Parent bin: Cytoskeleton organisation > plastid movement
Child terms with annotated genes: Cytoskeleton organisation > plastid movement > WEB1-PMI2 actin filament reorganisation complex > component WEB1 (2); Cytoskeleton organisation > plastid movement > WEB1-PMI2 actin filament reorganisation complex > component PMI2 (1)
